Organism: Trifolium pratense
Source: MapMan bin assignment (PLAZA 5.0)

Genes assigned to this bin (9):
TPR.G12417, TPR.G15646, TPR.G24660, TPR.G26684, TPR.G9084, TPR.G14986, TPR.G28552, TPR.G2151, TPR.G9993

MapMan bin: Solute transport > channels > VIC superfamily > voltage-gated potassium cation channel (AKT/SKOR/GORK)
Identifier: 24.3.2.2
Parent bin: Solute transport > channels > VIC superfamily
